Purine metabolism in Mycobacterium thermoresistibile ATCC 19527
Subsystem of EMBL GEMs Mycobacterium thermoresistibile ATCC 19527, a genome-scale metabolic model of Mycobacterium thermoresistibile ATCC 19527. It holds 3 reactions and 1 gene.
The model file names no subsystems; reactions are grouped by the subsystem or pathway that their identifiers have in BiGG, VMH, KEGG or MetaCyc, so a group may be only a fragment of its pathway.

1. Allantoin transport in via proton symport (ALLTNt2r)
   Allantoin [extracellular space] + H+ [extracellular space] ⇌ Allantoin [cytosol] + H+ [cytosol]

2. Deoxyguanosine kinase (DGNSK), EC 2.7.1.113, 2.7.1.145, 2.7.1.74
   ATP + Deoxyguanosine → ADP + DGMP + H+  (cytosol)

3. Nucleoside diphosphate kinase  ATPIDP (NDPK9), EC 2.7.4.6
   ATP + IDP → ADP + ITP  (cytosol)
   Genes: WP_003926916.1